ABC transporters - Brachybacterium saurashtrense
KEGG pathway bsau02010
Organism: Brachybacterium saurashtrense (Prokaryotes > Bacteria > Actinomycetota > Brachybacterium)
Derived from the reference map by orthology, which does not show that the pathway is active here.
Class: Environmental Information Processing > Membrane transport

The ATP-binding cassette (ABC) transporters form one of the largest known protein families, and are widespread in bacteria, archaea, and eukaryotes. They couple ATP hydrolysis to active transport of a wide variety of substrates such as ions, sugars, lipids, sterols, peptides, proteins, and drugs. The structure of a prokaryotic ABC transporter usually consists of three components; typically two integral membrane proteins each having six transmembrane segments, two peripheral proteins that bind and hydrolyze ATP, and a periplasmic (or lipoprotein) substrate-binding protein. Many of the genes for the three components form operons as in fact observed in many bacterial and archaeal genomes. On the other hand, in a typical eukaryotic ABC transporter, the membrane spanning protein and the ATP-binding protein are fused, forming a multi-domain protein with the membrane-spanning domain (MSD) and the nucleotide-binding domain (NBD).

## Interactions and regulation (reference wiring, genes placed by orthology)
* Key: -> activation, -| inhibition, => induced expression, =| repressed expression, --- binding, -+- dissociation, ..> indirect effect, -/- lost interaction, ... state change.
* Orthophosphate is linked to the complex of DWV08_10580 [pstB] + pstA + pstC + pstS/DWV08_10350 [pstS] (relation type not given)
* Orthophosphoric monoester is linked to the complex of phnC + phnE + DWV08_09875 [phnD] (relation type not given)
* Teichoic acid is linked to the complex of DWV08_11670 [tagH] + DWV08_11675 [tagG] (relation type not given)
* Taurine is linked to the complex of DWV08_11685 [tauB] + DWV08_11695 [tauC] + DWV08_11690 [tauA] (relation type not given)
* Alkanesulfonate is linked to the complex of DWV08_11115 [ssuB] + DWV08_11105 [ssuC] + DWV08_11110 [ssuA] (relation type not given)
* Hemine is linked to the complex of DWV08_14175 [hrtA] + DWV08_14180 [hrtB] (relation type not given)
* Molybdate is linked to the complex of DWV08_06420 [modC] + modB + modA (relation type not given)
* L-Glutamate is linked to the complex of DWV08_12785 [gluA] + DWV08_12770 [gluD] + DWV08_12775 [gluC] + DWV08_12780 [gluB] (relation type not given)
* Maltose/Maltodextrin is linked to DWV08_03625 [msmX] (relation type not given)
* Betaine/Choline/L-Proline is linked to the complex of DWV08_09810 [proV] + DWV08_09815 [proW] + DWV08_09820 [proX] (relation type not given)
* Betaine/Choline/L-Proline is linked to the complex of DWV08_12760 [opuA] + DWV08_12750 [opuBD]/DWV08_12755 [opuBD] + DWV08_12745 [opuC] (relation type not given)
* Galactose oligosaccharide/Cyclomaltodextrin/Maltodextrin is linked to the complex of DWV08_03625 [msmX] + DWV08_03400 [ganQ] + DWV08_03405 [ganP] + DWV08_03410 [cycB] (relation type not given)
* Melibiose/Raffinose/Isomaltotriose is linked to the complex of DWV08_03625 [msmX] + DWV08_14900 [msmG] group (DWV08_14900 [msmG], DWV08_16425 [msmG], DWV08_14665 [msmG], DWV08_09845 [msmG]) + DWV08_14905 [msmF] group (DWV08_14905 [msmF], DWV08_16430 [msmF], DWV08_14660 [msmF], DWV08_09840 [msmF]) + DWV08_14910 [msmE] group (DWV08_14910 [msmE], DWV08_16435 [msmE], DWV08_14655 [msmE], DWV08_09835 [msmE], DWV08_00080 [msmE]) (relation type not given)
* Mannitol/D-Sorbitol is linked to the complex of DWV08_03625 [msmX] + DWV08_11855 [smoG] + DWV08_11850 [smoF] + DWV08_11845 [smoE] (relation type not given)
* D-Methionine is linked to the complex of DWV08_15760 [metN] + DWV08_15765 [metI] + DWV08_15770 [metQ] (relation type not given)
* Sucrose/Maltose/alpha,alpha-Trehalose is linked to the complex of DWV08_10730 [aglE] + DWV08_03625 [msmX] + DWV08_10740 [aglG] + DWV08_10735 [aglF] (relation type not given)
* Digalacturonate is linked to the complex of DWV08_15000 [aguG] + DWV08_15005 [aguF] + DWV08_15010 [aguE] (relation type not given)
* Aldotetraouronic acid is linked to the complex of DWV08_14975 [lplC]/DWV08_16055 [lplC] + DWV08_14970 [lplB]/DWV08_16060 [lplB] + DWV08_14980 [lplA]/DWV08_16050 [lplA] (relation type not given)
* Oligopeptide is linked to the complex of DWV08_02815 [oppF] + DWV08_02810 [oppC] + DWV08_02805 [oppB] + DWV08_02800 [oppA] (relation type not given)
* N-Acetyl-D-glucosamine is linked to the complex of DWV08_09405 [ngcG] + DWV08_09410 [ngcF] + ngcE (relation type not given)
* Glutathione is linked to the complex of DWV08_01525 [gsiA] + DWV08_01530 [gsiD] + DWV08_01535 [gsiC] + DWV08_01520 [gsiB] (relation type not given)
* Cellobiose is linked to DWV08_03625 [msmX] (relation type not given)
* Chitobiose is linked to the complex of DWV08_02760 [chiG] + DWV08_02755 [chiF] + DWV08_02750 [chiE] (relation type not given)
* alpha-1,5-L-Arabinobiose/alpha-1,5-L-Arabinotriose/alpha-1,5-L-Arabinotetraose is linked to DWV08_03625 [msmX] (relation type not given)
* Chitobiose is linked to the complex of DWV08_10510 [dasC] + DWV08_10515 [dasB] + DWV08_10520 [dasA] + DWV08_03625 [msmX] (relation type not given)
* Manganese is linked to the complex of DWV08_13440 [mntA] + DWV08_13435 [mntB] + DWV08_13445 [mntC] (relation type not given)
* Coelichelin/Fe-enterobactin is linked to the complex of DWV08_10810 [fepB] group (DWV08_10810 [fepB], DWV08_07250 [desE], DWV08_10905 [fagD], DWV08_00110 [fagD]) + DWV08_10815 [fepD] group (DWV08_10815 [fepD], DWV08_00115 [fepD], DWV08_07255 [fepD], DWV08_10900 [fepD]) + DWV08_00125 [fepC]/DWV08_07265 [fepC]/DWV08_10825 [fepC] + DWV08_10820 [fepG] group (DWV08_10820 [fepG], DWV08_00120 [fepG], DWV08_07260 [fepG], DWV08_10895 [fepG]) (relation type not given)
* Fe(III)hydroxamate is linked to the complex of DWV08_00665 [fhuD] + DWV08_00670 [fhuB] + DWV08_00660 [fhuC] (relation type not given)
* D-Glucose/D-Mannose is linked to the complex of DWV08_03625 [msmX] + DWV08_10940 [gtsC] + DWV08_10935 [gtsB] + DWV08_10930 [gtsA] (relation type not given)
* Adenosine/Inosine/Uridine is linked to the complex of DWV08_08080 [bmpA] + DWV08_08065 [nupC] + DWV08_08075 [nupA] + DWV08_08070 [nupB] (relation type not given)
* Zinc cation is linked to the complex of DWV08_05935 [znuC] + DWV08_05940 [znuB] + DWV08_05930 [znuA] (relation type not given)
* Biotin is linked to DWV08_00895 [bioY] (relation type not given)
* Erythritol is linked to the complex of DWV08_12630 [eryE] + DWV08_12625 [eryF] + DWV08_12620 [eryG] (relation type not given)
* Biotin is linked to the complex of DWV08_12075 [ecfT] + DWV08_00895 [bioY] (relation type not given)
* sn-Glycerol 3-phosphate is linked to the complex of DWV08_15990 [ugpC] + DWV08_16000 [ugpE]/DWV08_13220 [ugpE] + DWV08_16005 [ugpA]/DWV08_13225 [ugpA] + DWV08_15995 [ugpB]/DWV08_13215 [ugpB] (relation type not given)

## Genes
* DWV08_11690: glycine/betaine ABC transporter substrate-binding protein [K15551]
* DWV08_11695: ABC transporter permease [K15552]
* DWV08_11685: ABC transporter ATP-binding protein [K10831; EC 7.6.2.7]
* DWV08_11110: aliphatic sulfonate ABC transporter substrate-binding protein [K15553]
* DWV08_11105: ABC transporter permease [K15554]
* DWV08_11115: ABC transporter ATP-binding protein [K15555; EC 7.6.2.14]
* modA (DWV08_06410): molybdate ABC transporter substrate-binding protein [K02020]
* modB (DWV08_06415): molybdate ABC transporter permease subunit [K02018]
* DWV08_06420: ABC transporter ATP-binding protein [K02017; EC 7.3.2.5]
* DWV08_09820: glycine/betaine ABC transporter substrate-binding protein [K02002]
* DWV08_09815: ABC transporter permease subunit [K02001]
* DWV08_09810: ATP-binding cassette domain-containing protein [K02000; EC 7.6.2.9]
* DWV08_12745: glycine/betaine ABC transporter [K05845]
* DWV08_12750: ABC transporter permease [K05846]
* DWV08_12755: ABC transporter permease subunit [K05846]
* DWV08_12760: ATP-binding cassette domain-containing protein [K05847; EC 7.6.2.9]
* DWV08_03625: sn-glycerol-3-phosphate ABC transporter ATP-binding protein UgpC [K10112; EC 7.5.2.-]
* DWV08_03410: maltose ABC transporter substrate-binding protein [K15770]
* DWV08_03405: ABC transporter permease subunit [K15771]
* DWV08_03400: ABC transporter permease subunit [K15772]
* DWV08_14910: extracellular solute-binding protein [K10117]
* DWV08_16435: extracellular solute-binding protein [K10117]
* DWV08_14655: extracellular solute-binding protein [K10117]
* DWV08_09835: carbohydrate ABC transporter substrate-binding protein [K10117]
* DWV08_00080: extracellular solute-binding protein [K10117]
* DWV08_14905: sugar ABC transporter permease [K10118]
* DWV08_16430: sugar ABC transporter permease [K10118]
* DWV08_14660: sugar ABC transporter permease [K10118]
* DWV08_09840: sugar ABC transporter permease [K10118]
* DWV08_14900: carbohydrate ABC transporter permease [K10119]
* DWV08_16425: carbohydrate ABC transporter permease [K10119]
* DWV08_14665: carbohydrate ABC transporter permease [K10119]
* DWV08_09845: carbohydrate ABC transporter permease [K10119]
* DWV08_11845: sugar ABC transporter substrate-binding protein [K10227]
* DWV08_11850: sugar ABC transporter permease [K10228]
* DWV08_11855: carbohydrate ABC transporter permease [K10229]
* DWV08_10730: carbohydrate ABC transporter substrate-binding protein [K10232]
* DWV08_10735: sugar ABC transporter permease [K10233]
* DWV08_10740: carbohydrate ABC transporter permease [K10234]
* DWV08_15010: extracellular solute-binding protein [K17241]
* DWV08_15005: sugar ABC transporter permease [K17242]
* DWV08_15000: carbohydrate ABC transporter permease [K17243]
* DWV08_14980: ABC transporter substrate-binding protein [K17318]
* DWV08_16050: sugar ABC transporter substrate-binding protein [K17318]
* DWV08_14970: sugar ABC transporter permease [K17319]
* DWV08_16060: sugar ABC transporter permease [K17319]
* DWV08_14975: carbohydrate ABC transporter permease [K17320]
* DWV08_16055: carbohydrate ABC transporter permease [K17320]
* ngcE (DWV08_09415): carbohydrate ABC transporter, N-acetylglucosamine/diacetylchitobiose-binding protein [K10200]
* DWV08_09410: sugar ABC transporter permease [K10201]
* DWV08_09405: carbohydrate ABC transporter permease [K10202]
* DWV08_10520: extracellular solute-binding protein [K17329]
* DWV08_10515: sugar ABC transporter permease [K17330]
* DWV08_10510: carbohydrate ABC transporter permease [K17331]
* DWV08_02750: extracellular solute-binding protein [K17244]
* DWV08_02755: sugar ABC transporter permease [K17245]
* DWV08_02760: carbohydrate ABC transporter permease [K17246]
* DWV08_08080: BMP family ABC transporter substrate-binding protein [K07335]
* DWV08_08070: ABC transporter permease [K23535]
* DWV08_08065: ABC transporter permease [K23536]
* DWV08_08075: ABC transporter ATP-binding protein [K23537]
* DWV08_10930: extracellular solute-binding protein [K17315]
* DWV08_10935: sugar ABC transporter permease [K17316]
* DWV08_10940: carbohydrate ABC transporter permease [K17317]
* DWV08_12620: D-ribose ABC transporter substrate-binding protein [K17202]
* DWV08_12625: ABC transporter permease [K17203]
* DWV08_12630: sugar ABC transporter ATP-binding protein [K17204]
* DWV08_15995: ABC transporter substrate-binding protein [K05813]
* DWV08_13215: ABC transporter substrate-binding protein [K05813]
* DWV08_16005: sugar ABC transporter permease [K05814]
* DWV08_13225: sugar ABC transporter permease [K05814]
* DWV08_16000: carbohydrate ABC transporter permease [K05815]
* DWV08_13220: carbohydrate ABC transporter permease [K05815]
* DWV08_15990: ATP-binding cassette domain-containing protein [K05816; EC 7.6.2.10]
* pstS (DWV08_10595): phosphate ABC transporter substrate-binding protein PstS [K02040]
* DWV08_10350: phosphate ABC transporter substrate-binding protein [K02040]
* pstC (DWV08_10590): phosphate ABC transporter permease subunit PstC [K02037]
* pstA (DWV08_10585): phosphate ABC transporter permease PtsA [K02038]
* DWV08_10580: phosphate ABC transporter ATP-binding protein [K02036; EC 7.3.2.1]
* DWV08_09875: phosphate/phosphite/phosphonate ABC transporter substrate-binding protein [K02044]
* phnE (DWV08_09885): phosphonate ABC transporter, permease protein PhnE [K02042]
* phnE (DWV08_09890): phosphonate ABC transporter, permease protein PhnE [K02042]
* phnC (DWV08_09880): phosphonate ABC transporter ATP-binding protein [K02041; EC 7.3.2.2]
* DWV08_12780: amino acid-binding protein [K10005]
* DWV08_12775: amino acid ABC transporter permease [K10006]
* DWV08_12770: amino acid ABC transporter permease [K10007]
* DWV08_12785: amino acid ABC transporter ATP-binding protein [K10008; EC 7.4.2.1]
* DWV08_15770: ABC transporter substrate-binding protein [K02073]
* DWV08_15765: ABC transporter permease [K02072]
* DWV08_15760: ATP-binding cassette domain-containing protein [K02071]
* DWV08_02800: ABC transporter substrate-binding protein [K15580]
* DWV08_02805: ABC transporter permease [K15581]
* DWV08_02810: ABC transporter permease [K15582]
* DWV08_02815: ABC transporter ATP-binding protein [K10823]
* DWV08_01520: ABC transporter family substrate-binding protein [K13889]
* DWV08_01535: ABC transporter permease [K13890]
* DWV08_01530: ABC transporter permease [K13891]
* DWV08_01525: ABC transporter ATP-binding protein [K13892]
* DWV08_10810: Fe2+-enterobactin ABC transporter substrate-binding protein [K23185]
* DWV08_07250: ABC transporter substrate-binding protein [K25287]
* DWV08_10905: ABC transporter substrate-binding protein [K25286]
* DWV08_00110: iron-siderophore ABC transporter substrate-binding protein [K25286]
* DWV08_10815: iron ABC transporter permease [K23186]
* DWV08_00115: Fe(3+)-siderophore ABC transporter permease [K23186]
* DWV08_07255: Fe(3+)-siderophore ABC transporter permease [K23186]
* DWV08_10900: iron ABC transporter permease [K23186]
* DWV08_10820: Fe(3+)-siderophore ABC transporter permease [K23187]
* DWV08_00120: iron-enterobactin ABC transporter permease [K23187]
* DWV08_07260: iron-enterobactin ABC transporter permease [K23187]
* DWV08_10895: iron ABC transporter permease [K23187]
* DWV08_00125: ABC transporter ATP-binding protein [K23188; EC 7.2.2.17, 7.2.2.-]
* DWV08_07265: ABC transporter ATP-binding protein [K23188; EC 7.2.2.17, 7.2.2.-]
* DWV08_10825: ABC transporter ATP-binding protein [K23188; EC 7.2.2.17, 7.2.2.-]
* DWV08_00665: iron-siderophore ABC transporter substrate-binding protein [K23227]
* DWV08_00670: iron ABC transporter permease [K23228]
* DWV08_00660: ABC transporter ATP-binding protein [K10829; EC 7.2.2.16]
* DWV08_13445: metal ABC transporter substrate-binding protein [K11601]
* DWV08_13435: metal ABC transporter permease [K11602]
* DWV08_13440: metal ABC transporter ATP-binding protein [K11603; EC 7.2.2.5]
* DWV08_05930: zinc ABC transporter substrate-binding protein [K09815]
* DWV08_05940: metal ABC transporter permease [K09816]
* DWV08_05935: ATP-binding cassette domain-containing protein [K09817; EC 7.2.2.20]
* DWV08_00895: biotin transporter BioY [K03523]
* DWV08_12075: energy-coupling factor transporter transmembrane protein EcfT [K16785]
* DWV08_11675: ABC transporter [K09692]
* DWV08_11670: ABC transporter ATP-binding protein [K09693; EC 7.5.2.4]
* DWV08_14180: ABC transporter permease [K09813]
* DWV08_14175: ABC transporter ATP-binding protein [K09814; EC 7.6.2.-]
* DWV08_07560: ABC transporter permease [K09811]
* ftsE (DWV08_07565): cell division ATP-binding protein FtsE [K09812]
* DWV08_11995: ABC transporter ATP-binding protein [K18887]
* DWV08_11345: ABC transporter ATP-binding protein [K18887]
* DWV08_11340: ABC transporter ATP-binding protein [K18888]
* DWV08_11990: ABC transporter ATP-binding protein [K18888]
* cydC (DWV08_06590): thiol reductant ABC exporter subunit CydC [K16012]
* cydD (DWV08_06585): thiol reductant ABC exporter subunit CydD [K16013]
* DWV08_11295: ABC transporter ATP-binding protein [K16013]
* DWV08_10450: ABC transporter ATP-binding protein [K18230]
